One subsystem of AGORA2 Bacteroides stercoris ERR1204039, a genome-scale metabolic model of Bacteroides stercoris ERR1204039, version 2.01: 5 reactions and 1 gene.

1. arabinotriose arabinosidase, periplasmatic
   Arabinotriose + 2 H2O -> 3 L-arabinose  (periplasm)

2. Inulin degradation, extracellular, periplasmatic
   25 H2O + Chicory inulin -> 25 D-Fructose + Kestopentaose (4 fru, 1 glc inulin-type fructo-oligosaccharide)  (periplasm)

3. Pectin degradation, periplasmatic
   390 H2O + H+ + pectins -> 390 D-Galacturonate + 195 methanol  (periplasm)

4. raffinose hydrolyzing enzyme, EC 3.2.1.26
   H2O + Raffinose -> D-Fructose + Melibiose  (cytosol)
   Genes: ERR1204039.contigs.RAST.CDS.2958
   MetaNetX MNXR84097

5. sucrose hydrolyzing enzyme, EC 3.2.1.26
   H2O + Sucrose -> D-Fructose + D-glucose  (cytosol)
   MetaNetX MNXR93687

Subsystem: Plant polysaccharide degradation